Organism: Homo sapiens

Components:
1. RALA (Ras-related protein Ral-A, UniProt P11233)
2. PICALM (Phosphatidylinositol-binding clathrin assembly protein, UniProt Q13492)

hu.MAP: huMAP3_01840.1
Evidence: machine learning method evidence used in automatic assertion (ECO:0008004)

Complex: Predicted complex PICALM-RALA
Complex Portal accession: CPX-15178